Lipopolysaccharide biosynthesis - Hymenobacter latericius
KEGG pathway hyq00540
Organism: Hymenobacter latericius (Prokaryotes > Bacteria > Bacteroidota > Hymenobacter)
The steps and any description are KEGG's general ones. This genome's genes are matched to them by orthology.
Only part of this genome's gene assignments is listed here.
Class: Metabolism > Glycan biosynthesis and metabolism

Lipopolysaccharide (LPS) is the major component of the outer membrane of Gram-negative bacteria consisting of three domains: a hydrophobic anchor called lipid A, a non-repeating core oligosaccharide (OS) and a repetitive glycan polymer called O-antigen or O-polysaccharide (O-PS). The enzymes for the biosynthesis of lipid A are well conserved among Gram-negative bacterial species. The core OS connecting lipid A with O-antigen is divided into inner and outer parts. Five core types, K-12 and R1-R4, are identified in Escherichia coli, with the common inner part composed of Kdo (ketodeoxyoctulosonic acid) and Hep (heptose) residues and the outer part made of various sugar residues. O-antigen is the most variable part used for serotyping of pathogenic Escherichia coli, where about 170 types are known. All three domains are involved in toxicity, pathogenicity, antimicrobial resistance and other activities.

Reactions:
* UDP-N-acetyl-alpha-D-glucosamine => UDP-3-O-(3-hydroxytetradecanoyl)-N-acetylglucosamine. (3R)-3-Hydroxytetradecanoyl-[acyl-carrier protein] + UDP-N-acetyl-alpha-D-glucosamine <=> Acyl-carrier protein + UDP-3-O-(3-hydroxytetradecanoyl)-N-acetylglucosamine (R04567, EC 2.3.1.129). Catalysed by UDP-N-acetylglucosamine acyltransferase: lpxA (OIS50_06350).
* UDP-2,3-bis(3-hydroxytetradecanoyl)glucosamine + Lipid X => Lipid A disaccharide. UDP-2,3-bis(3-hydroxytetradecanoyl)glucosamine + Lipid X <=> UDP + Lipid A disaccharide (R04606, EC 2.4.1.182). Catalysed by lipid-A-disaccharide synthase: lpxB (OIS50_01165).
* Lipid A disaccharide => 2,3,2'3'-Tetrakis(3-hydroxytetradecanoyl)-D-glucosaminyl-1,6-beta-D-glucosamine 1,4'-bisphosphate. ATP + Lipid A disaccharide <=> ADP + 2,3,2'3'-Tetrakis(3-hydroxytetradecanoyl)-D-glucosaminyl-1,6-beta-D-glucosamine 1,4'-bisphosphate (R04657, EC 2.7.1.130). Catalysed by tetraacyldisaccharide 4'-kinase: lpxK (OIS50_04045).
